Metabolic network seed_Seed177416_3 of Francisella tularensis subsp. tularensis (strain SCHU S4 / Schu 4): one group of reactions.

- Raffinose fructohydrolase (rxn01737): raffinose + H2O <=> D-fructose + melibiose [cytoplasm]. Genes: peg.1470
- S-Adenosyl-L-homocysteine homocysteinylribohydrolase (rxn00143): S-adenosyl-L-homocysteine + H2O <=> S-(5-deoxy-D-ribos-5-yl)-L-homocysteine + adenine [cytoplasm]. Genes: peg.943
- Sucrose 6-phosphate fructohydrolase (rxn02760): D-glucose 6-phosphate + D-fructose <=> sucrose 6(F)-phosphate + H2O [cytoplasm]. Genes: peg.1470
- Methylthioadenosine methylthioribohydrolase (rxn01021): S-methyl-5'-thioadenosine + H2O <=> adenine + 5-(methylsulfanyl)-D-ribose [cytoplasm]. Genes: peg.943

Group: Hydrolases: glycosylases (EC 3.2)
